# DNA damage response > homologous recombination repair (HR) > Smc5-Smc6 complex > NSE2-SMC5-SMC6 subcomplex > SUMO-ligase component HYP2/NSE2

Organism: Asparagus officinalis
Source: MapMan bin assignment (PLAZA 5.0)

Genes assigned to this bin (1):
- evm.TU.AsparagusV1_05.2961.V1.1

Identifier: 14.3.6.1.3
Parent bin: DNA damage response > homologous recombination repair (HR) > Smc5-Smc6 complex > NSE2-SMC5-SMC6 subcomplex
